# Bacterial chemotaxis - Halobellus limi
KEGG pathway hlm02030
Organism: Halobellus limi (Prokaryotes > Archaea > Methanobacteriota > Halobellus)
Genes are placed on KEGG's reference pathway by orthology. The organism may not use every step.
Class: Cellular Processes > Cell motility

## Interactions and regulation (reference wiring, genes placed by orthology)
DV707_10075 [cheR] activates and inhibits DV707_07225 [mcp] group (DV707_07225 [mcp], DV707_08045 [mcp], DV707_09720 [mcp], DV707_13795 [mcp]) by methylation.
DV707_07225 [mcp] group activates DV707_10060 [cheW].
DV707_10065 [cheB] activates and inhibits DV707_07225 [mcp] group by demethylation.
DV707_11220 [cheY] dissociates from DV707_11215 [cheC].
DV707_11215 [cheC] binds DV707_11210 [cheD].
DV707_11210 [cheD] activates DV707_07225 [mcp] group.

## Genes
DV707_07225: HAMP domain-containing protein [K03406]
DV707_08045: methyl-accepting chemotaxis protein [K03406]
DV707_09720: methyl-accepting chemotaxis protein [K03406]
DV707_13795: methyl-accepting chemotaxis protein [K03406]
DV707_10060: chemotaxis protein CheW [K03408]
DV707_11220: response regulator [K03413]
DV707_11215: chemotaxis protein CheX [K03410]
DV707_10065: chemotaxis-specific protein-glutamate methyltransferase CheB [K03412; EC 3.1.1.61, 3.5.1.44]
DV707_11210: chemotaxis protein CheD [K03411; EC 3.5.1.44]
DV707_10075: protein-glutamate O-methyltransferase CheR [K00575; EC 2.1.1.80]
